Organism: Ananas comosus
Source: MapMan bin assignment (PLAZA 5.0)

Genes assigned to this bin (1):
- Aco007843

MapMan bin: Lipid metabolism > glycerolipid biosynthesis > phosphatidylethanolamine > CDP-ethanolamine pathway > serine decarboxylase
Identifier: 5.2.4.1.1
Parent bin: Lipid metabolism > glycerolipid biosynthesis > phosphatidylethanolamine > CDP-ethanolamine pathway
